A KEGG organism pathway
Organism: Rhizobium lentis (Prokaryotes > Bacteria > Alphaproteobacteria > Rhizobium)
Projected from a reference pathway through KEGG orthologs, so not all of it need apply to this organism.

[Reactions]
  Methylphosphonate => alpha-D-Ribose 1-methylphosphonate 5-triphosphate. ATP + Methylphosphonate <=> alpha-D-Ribose 1-methylphosphonate 5-triphosphate + Adenine (R10185, EC 2.7.8.37). Catalysed by alpha-D-ribose 1-methylphosphonate 5-triphosphate synthase subunit PhnL: phnL (J0663_09495); alpha-D-ribose 1-methylphosphonate 5-triphosphate synthase subunit PhnI: J0663_09510; alpha-D-ribose 1-methylphosphonate 5-triphosphate synthase subunit PhnH: phnH (J0663_09515); alpha-D-ribose 1-methylphosphonate 5-triphosphate synthase subunit PhnG: phnG (J0663_09520).
  alpha-D-Ribose 1-methylphosphonate 5-triphosphate => alpha-D-Ribose 1-methylphosphonate 5-phosphate. alpha-D-Ribose 1-methylphosphonate 5-triphosphate + H2O <=> alpha-D-Ribose 1-methylphosphonate 5-phosphate + Diphosphate (R10186, EC 3.6.1.63). Catalysed by alpha-D-ribose 1-methylphosphonate 5-triphosphate diphosphatase: J0663_09460, J0663_16365.
  alpha-D-Ribose 1-methylphosphonate 5-phosphate => Methane + alpha-D-Ribose 1,2-cyclic phosphate 5-phosphate. alpha-D-Ribose 1-methylphosphonate 5-phosphate + S-Adenosyl-L-methionine + Reduced acceptor <=> alpha-D-Ribose 1,2-cyclic phosphate 5-phosphate + Methane + L-Methionine + 5'-Deoxyadenosine + Acceptor (R10204, EC 4.7.1.1). Catalysed by alpha-D-ribose 1-methylphosphonate 5-phosphate C-P lyase: J0663_09505.
  alpha-D-Ribose 1,2-cyclic phosphate 5-phosphate => D-Ribose 1,5-bisphosphate. alpha-D-Ribose 1,2-cyclic phosphate 5-phosphate + H2O <=> D-Ribose 1,5-bisphosphate (R10205, EC 3.1.4.55). Catalysed by phosphoribosyl 1,2-cyclic phosphate phosphodiesterase: J0663_20215.

Name of this pathway: Phosphonate and phosphinate metabolism - Rhizobium lentis
KEGG pathway rln00440
Class: Metabolism > Metabolism of other amino acids
